AGORA2 Lactobacillus sanfranciscensis DSM 20451: Purine synthesis
Organism: Lactobacillus sanfranciscensis DSM 20451
11 reactions and 12 genes.
Reactions are grouped by the subsystem they have in other AGORA2 strains.

1. adenylsuccinate lyase, EC 4.3.2.2
   N6-(1,2-Dicarboxyethyl)-AMP <-> AMP + Fumarate  (cytoplasm)
   Genes: FD36_RS01505

2. adenylosuccinate lyase, EC 4.3.2.2
   (S)-2-[5-Amino-1-(5-phospho-D-ribosyl)imidazole-4-carboxamido]succinate <-> 5-Amino-1-(5-Phospho-D-ribosyl)imidazole-4-carboxamide + Fumarate  (cytoplasm)
   Genes: FD36_RS01505

3. Phosphoribosylaminoimidazolecarboxamide Formyltransferase, EC 2.1.2.3
   10-Formyltetrahydrofolate + 5-Amino-1-(5-Phospho-D-ribosyl)imidazole-4-carboxamide <-> 5-Formamido-1-(5-phospho-D-ribosyl)imidazole-4-carboxamide + 5,6,7,8-Tetrahydrofolate  (cytoplasm)
   Genes: FD36_RS01520 and FD36_RS01520

4. IMP Cyclohydrolase, EC 2.1.2.3, 3.5.4.10
   H2O + IMP <-> 5-Formamido-1-(5-phospho-D-ribosyl)imidazole-4-carboxamide  (cytoplasm)
   Genes: FD36_RS01520 and FD36_RS01520

5. Glutamine Phosphoribosyldiphosphate Amidotransferase, EC 2.4.2.14
   L-glutamine + H2O + 5-Phospho-alpha-D-ribose 1-diphosphate -> L-glutamate + Diphosphate + 5-Phospho-beta-D-ribosylamine  (cytoplasm)
   Genes: FD36_RS01535

6. phosphoribosylglycinamide synthetase, EC 6.3.4.13
   ATP + Glycine + 5-Phospho-beta-D-ribosylamine -> ADP + N1-(5-Phospho-D-ribosyl)glycinamide + H+ + phosphate  (cytoplasm)
   Genes: FD36_RS01515

7. phosphoribosylglycinamide formyltransferase, irreversible, EC 2.1.2.2
   10-Formyltetrahydrofolate + N1-(5-Phospho-D-ribosyl)glycinamide -> N2-Formyl-N1-(5-phospho-D-ribosyl)glycinamide + H+ + 5,6,7,8-Tetrahydrofolate  (cytoplasm)
   Genes: FD36_RS01525

8. Phosphoribosylformylglycinamidine Synthase, EC 6.3.5.3
   ATP + N2-Formyl-N1-(5-phospho-D-ribosyl)glycinamide + L-glutamine + H2O -> ADP + 2-(Formamido)-N1-(5-phospho-D-ribosyl)acetamidine + L-glutamate + H+ + phosphate  (cytoplasm)
   Genes: FD36_RS01540 and FD36_RS01550 and FD36_RS01545

9. phosphoribosylaminoimidazole synthase, EC 6.3.3.1
   ATP + 2-(Formamido)-N1-(5-phospho-D-ribosyl)acetamidine -> ADP + 5-amino-1-(5-phospho-D-ribosyl)imidazole + 2 H+ + phosphate  (cytoplasm)
   Genes: FD36_RS01530

10. Phosphoribosylaminoimidazole carboxylase, EC 4.1.1.21
   5-amino-1-(5-phospho-D-ribosyl)imidazole + ATP + Bicarbonate -> 5-amino-1-(5-phospho-D-ribosyl)imidazole-4-carboxylate + ADP + H+ + phosphate  (cytoplasm)
   Genes: FD36_RS03270 and FD36_RS01565

11. phosphoribosylaminoimidazolesuccinocarboxamide synthase, EC 6.3.2.6
   5-amino-1-(5-phospho-D-ribosyl)imidazole-4-carboxylate + L-aspartate + ATP -> (S)-2-[5-Amino-1-(5-phospho-D-ribosyl)imidazole-4-carboxamido]succinate + ADP + H+ + phosphate  (cytoplasm)
   Genes: FD36_RS01555

Genes: FD36_RS01505, FD36_RS01520, FD36_RS03270, FD36_RS01565, FD36_RS01525, FD36_RS01535, FD36_RS01515, FD36_RS01530, FD36_RS01555, FD36_RS01540, FD36_RS01550, FD36_RS01545